Peptidyl-diphthamide biosynthesis in Haloferax gibbonsii ATCC 33959

Class: Protein modification. Proteins placed by automatic annotation (unreviewed entries).

Member: diphthine synthase (EC 2.1.1.98). Genes: dphB (C454_03007, M0HFF1)
  2-[(3S)-amino-3-carboxypropyl]-L-histidyl-[translation elongation factor 2] + 3 S-adenosyl-L-methionine = diphthine-[translation elongation factor 2] + 3 S-adenosyl-L-homocysteine + 3 H(+) [RHEA:36415]
Member: 2-(3-amino-3-carboxypropyl)histidine synthase (EC 2.5.1.108). Genes: C454_14530 (M0H1P9)
  L-histidyl-[translation elongation factor 2] + S-adenosyl-L-methionine = 2-[(3S)-amino-3-carboxypropyl]-L-histidyl-[translation elongation factor 2] + S-methyl-5'-thioadenosine + H(+) [RHEA:36783]
